AGORA2 Alloscardovia omnicolens F0580: Starch and sucrose metabolism
Organism: Alloscardovia omnicolens F0580
14 reactions and 16 genes.

- cellobiose + Water => 2 D-glucose in the cytosol. 1,4-beta-D-Glucan glucohydrolase (EC 3.2.1.21), encoded by HMPREF9244_RS01500 or HMPREF9244_RS02650 or HMPREF9244_RS00790 or HMPREF9244_RS00145 or HMPREF9244_RS00780 or HMPREF9244_RS00785 or HMPREF9244_RS02635 or HMPREF9244_RS03005.
- Water + alpha-Methyl-D-glucoside <=> D-glucose + methanol in the cytosol. beta-glucosidase (methyl-alpha-D-glucoside) (EC 3.2.1.21), encoded by HMPREF9244_RS03005 or HMPREF9244_RS00785 or HMPREF9244_RS02635 or HMPREF9244_RS00145 or HMPREF9244_RS00780 or HMPREF9244_RS00790 or HMPREF9244_RS01500 or HMPREF9244_RS02650.
- Water + beta-Methylglucoside <=> D-glucose + methanol in the cytosol. beta-glucosidase (EC 3.2.1.21), encoded by HMPREF9244_RS00790 or HMPREF9244_RS00145 or HMPREF9244_RS00780 or HMPREF9244_RS01500 or HMPREF9244_RS02650 or HMPREF9244_RS03005 or HMPREF9244_RS02635 or HMPREF9244_RS00785.
- Dextrin + 5 Water => 6 D-glucose in the cytosol. Maltodextrin glucosidase (dextrin) (EC 3.2.1.20), encoded by HMPREF9244_RS00690.
- Water + Sucrose 6-phosphate => D-Fructose + D-Glucose 6-phosphate in the cytosol. beta-fructofuranosidase (EC 3.2.1.26), encoded by HMPREF9244_RS04795 or HMPREF9244_RS04705 or HMPREF9244_RS07790.
- ADP alpha-D-glucoside(2-) => ADP + Glycogen + proton in the cytosol. glycogen synthase (ADPGlc) (EC 2.4.1.21), encoded by HMPREF9244_RS06350.
- Glycogen + hydrogenphosphate => D-Glucose 1-phosphate in the cytosol. glycogen phosphorylase, encoded by HMPREF9244_RS06345.
- Water + Isomaltose, Brachiose => 2 D-glucose in the cytosol. Isomaltose 6-alpha-D-glucanohydrolase (EC 3.2.1.10), encoded by HMPREF9244_RS00690.
- Water + maltoheptaose => D-glucose + Maltohexaose in the cytosol. Maltodextrin glucosidase (maltoheptaose) (EC 3.2.1.1), encoded by HMPREF9244_RS00690.
- Water + Maltohexaose => D-glucose + maltopentaose in the cytosol. Maltodextrin glucosidase (maltohexaose) (EC 3.2.1.1), encoded by HMPREF9244_RS00690.
- Water + maltopentaose => D-glucose + Maltotetraose in the cytosol. Maltodextrin glucosidase (maltopentaose) (EC 3.2.1.1), encoded by HMPREF9244_RS00690.
- Water + Maltotetraose => D-glucose + maltotriose in the cytosol. Maltodextrin glucosidase (maltotetraose) (EC 3.2.1.1), encoded by HMPREF9244_RS00690.
- Water + maltotriose => D-glucose + Maltose in the cytosol. Maltodextrin Glucosidase (Maltotriose) (EC 3.2.1.20), encoded by HMPREF9244_RS00690.
- Water + Maltose => 2 D-glucose in the cytosol. Alpha-Glucosidase (EC 3.2.1.20), encoded by HMPREF9244_RS00690 or HMPREF9244_RS03170 or HMPREF9244_RS07540.